Tetrahydrobiopterin biosynthesis in Saitoella complicata NRRL Y-17804

Class: Cofactor biosynthesis. Proteins placed by automatic annotation (unreviewed entries).

Other members. Genes: G7K_0837-t1 (A0A0E9NB24)
